One subsystem of EMBL GEMs Lactobacillus bifermentans DSM 20003, a genome-scale metabolic model of Lactobacillus bifermentans DSM 20003: 4 reactions and 5 genes.
The model file names no subsystems; reactions are grouped by the subsystem or pathway that their identifiers have in BiGG, VMH, KEGG or MetaCyc, so a group may be only a fragment of its pathway.

1. Malic enzyme (NAD), EC 1.1.1.39
   L-Malate + NAD+ => CO2 + NADH + Pyruvate  (cytosol)
   Genes: WP_057905320.1

2. Inorganic diphosphatase, EC 3.6.1.1
   H2O + Diphosphate => H+ + 2 Phosphate  (cytosol)
   Genes: WP_057904738.1 or WP_057904740.1 or WP_057905260.1

3. Inorganic triphosphatase, EC 3.6.1.25
   H2O + Inorganic triphosphate => H+ + Phosphate + Diphosphate  (cytosol)
   Genes: WP_057904738.1 or WP_057904740.1

4. Phosphoenolpyruvate carboxykinase, EC 4.1.1.49
   ATP + Oxaloacetate => ADP + CO2 + Phosphoenolpyruvate  (cytosol)
   Genes: WP_057905182.1

Subsystem: Anaplerotic Reactions